23S rRNA modification in Thermophilibacter immobilis LZLJ-2

Genome GCF_015277515.1 (Actinomycetota); 5 of 12 orthologous groups present.

- RlmK, 23S rRNA G2069 N7-methylase RlmK or C1962 C5-methylase RlmI (COG1092; EC 2.1.1.264): INP52_RS00315 (WP_194371423.1, 427 aa), INP52_RS02130 (WP_194372004.1, 746 aa)
- RlmL, 23S rRNA G2445 N2-methylase RlmL (COG0116; EC 2.1.1.173): INP52_RS02130 (WP_194372004.1, 746 aa)
- RlmN, 23S rRNA A2503 and tRNA A37 adenine C2-methylase RlmN (COG0820; EC 2.1.1.192): INP52_RS09795 (WP_194371296.1, 357 aa)
- RlhA, 23S rRNA C2501 and tRNA U34 5'-hydroxylation protein RlhA/YrrN/YrrO (COG0826): INP52_RS02185 (WP_194372020.1, 850 aa)
- RluA, 23S rRNA- or tRNA-specific pseudouridine synthase RluA (COG0564; EC 5.4.99.28;EC 5.4.99.29): INP52_RS02575 (WP_194372163.1, 230 aa), INP52_RS04370 (WP_194372728.1, 355 aa)
Not found in this genome: RlmE (COG0293), RlmF (COG3129), RlmH (COG1576), RlmJ (COG2961), RlmM (COG2933), MrnC (COG1939), YhaM (COG3481)
